Pathway: Fructose and mannose metabolism - Campylobacter lanienae
KEGG pathway clx00051
Organism: Campylobacter lanienae (Prokaryotes > Bacteria > Campylobacterota > Campylobacter)
Projected from a reference pathway through KEGG orthologs, so not all of it need apply to this organism.
Class: Metabolism > Carbohydrate metabolism

## GDP-D-Rha biosynthesis, GDP-Man => GDP-D-Rha (module M01018, partly present)
(1) GDP-mannose => GDP-4-dehydro-6-deoxy-D-mannose. Reaction R00888. No gene is listed for this step.
(2) GDP-4-dehydro-6-deoxy-D-mannose <=> GDP-6-deoxy-D-mannose. GDP-6-deoxy-D-mannose + NAD+ <=> GDP-4-dehydro-6-deoxy-D-mannose + NADH + H+ (R03397, EC 1.1.1.281). Catalysed by GDP-4-dehydro-6-deoxy-D-mannose reductase: CLAN_0158. Alternatively: GDP-6-deoxy-D-mannose + NADP+ <=> GDP-4-dehydro-6-deoxy-D-mannose + NADPH + H+ (R03399, EC 1.1.1.281). Catalysed by GDP-4-dehydro-6-deoxy-D-mannose reductase: CLAN_0158.

## Further reactions
  D-Mannose 6-phosphate <=> D-Mannose 1-phosphate (R01818, EC 5.4.2.8). Catalysed by phosphomannomutase / phosphoglucomutase: CLAN_0983.
  GDP-4-dehydro-6-deoxy-D-mannose => GDP-L-fucose. GDP-L-fucose + NADP+ <=> GDP-4-dehydro-6-deoxy-D-mannose + NADPH + H+ (R05692, EC 1.1.1.271). Catalysed by GDP-L-fucose synthase: CLAN_0160, CLAN_0162, CLAN_0163.
  D-Fructose 1,6-bisphosphate => D-Fructose 6-phosphate. D-Fructose 1,6-bisphosphate + H2O <=> D-Fructose 6-phosphate + Orthophosphate (R00762, EC 3.1.3.11). Catalysed by fructose-1,6-bisphosphatase I: fbp (CLAN_0953).
  D-Fructose 1,6-bisphosphate <=> D-Glyceraldehyde 3-phosphate. D-Fructose 1,6-bisphosphate <=> Glycerone phosphate + D-Glyceraldehyde 3-phosphate (R01068, EC 4.1.2.13). Catalysed by fructose-bisphosphate aldolase, class II: fbaA (CLAN_1011).
  D-Glyceraldehyde 3-phosphate <=> Glycerone phosphate (R01015, EC 5.3.1.1). Catalysed by triosephosphate isomerase (TIM): tpiA (CLAN_0240).
  D-Fructose 1-phosphate <=> Glycerone phosphate + D-Glyceraldehyde (R02568, EC 4.1.2.13). Catalysed by fructose-bisphosphate aldolase, class II: fbaA.
  L-Fuculose 1-phosphate => (S)-Lactaldehyde + Glycerone phosphate. L-Fuculose 1-phosphate <=> Glycerone phosphate + (S)-Lactaldehyde (R02262, EC 4.1.2.17). Catalysed by L-fuculose-phosphate aldolase: CLAN_0540.
  D-Allose 6-phosphate <=> D-Allulose 6-phosphate (R09030, EC 5.3.1.6). Catalysed by ribose 5-phosphate isomerase B: rpiB (CLAN_0939).
